# Enterococcus gallinarum 933p

Carbohydrate-active enzymes of this genome, by CAZy family (locus or protein name [GenBank protein]).
Taxonomy ID: 1353
Lineage: cellular organisms; Bacteria; Bacillati; Bacillota; Bacilli; Lactobacillales; Enterococcaceae; Enterococcus
Glycoside Hydrolases (GH) in 86 proteins; GlycosylTransferases (GT) in 23 proteins; Carbohydrate Esterases (CE) in 7 proteins; Carbohydrate-Binding Modules (CBM) in 12 proteins

GH1
  ACE8TC_11800 [XHE42637.1]
  ACE8TC_00265 [XHE43436.1]
  ACE8TC_14505 [XHE43138.1]
  ACE8TC_04095 [XHE44126.1]
  ACE8TC_05870 [XHE44450.1]
  ACE8TC_09215 [XHE42154.1]
  ACE8TC_14435 [XHE43124.1]
  ACE8TC_02140 [XHE43760.1]
  ACE8TC_01800 [XHE43698.1]
  ACE8TC_15330 [XHE43279.1]
  ACE8TC_10870 [XHE42465.1]
  ACE8TC_14230 [XHE43085.1]
  ACE8TC_11685 [XHE42615.1]
  ACE8TC_00655 [XHE43512.1]
  ACE8TC_09220 [XHE42155.1]
  ACE8TC_00630 [XHE43507.1]
  ACE8TC_01775 [XHE43693.1]
GH2
  ACE8TC_11655 [XHE42609.1]
  ACE8TC_02085 [XHE43750.1]
  ACE8TC_14490 [XHE43135.1]
GH3
  ACE8TC_13540 [XHE42960.1]
  ACE8TC_01770 [XHE43692.1]
  ACE8TC_14495 [XHE43136.1]
  ACE8TC_10320 [XHE42362.1]
GH4
  ACE8TC_06575 [XHE44899.1]
  ACE8TC_15155 [XHE43249.1]
  ACE8TC_09225 [XHE42156.1]
GH13
  ACE8TC_15130 (fragment) [XHE43244.1]
  ACE8TC_15125 (GtfA) [XHE43243.1]
  ACE8TC_12240 [XHE42719.1]
  ACE8TC_08510 [XHE42021.1]
GH18
  ACE8TC_12050 [XHE44935.1]
  ACE8TC_12055 (fragment) [XHE42683.1]
GH20
  ACE8TC_01720 [XHE44872.1]
  ACE8TC_01735 [XHE43685.1]
GH23
  ACE8TC_14690 [XHE43168.1]
  ACE8TC_05160 [XHE44314.1]
GH25
  ACE8TC_04780 [XHE44257.1]
  ACE8TC_03890 [XHE44086.1]
GH28
  ACE8TC_06650 [XHE44594.1]
GH29
  ACE8TC_13245 [XHE42904.1]
  ACE8TC_01745 [XHE43687.1]
GH30
  ACE8TC_06560 [XHE44578.1]
GH32
  ACE8TC_10735 [XHE42440.1]
GH35
  ACE8TC_09110 [XHE42134.1]
  ACE8TC_04020 [XHE44111.1]
  ACE8TC_08725 [XHE42064.1]
GH36
  ACE8TC_15350 [XHE43283.1]
  ACE8TC_15135 [XHE43245.1]
  ACE8TC_10575 [XHE42410.1]
  ACE8TC_10275 [XHE42353.1]
GH38
  ACE8TC_10490 [XHE42395.1]
  ACE8TC_01765 [XHE43691.1]
  ACE8TC_02530 [XHE43830.1]
GH42
  ACE8TC_05010 [XHE44284.1]
  ACE8TC_10570 [XHE42409.1]
  ACE8TC_09115 [XHE42135.1]
GH43
  ACE8TC_13040 [XHE42865.1]
  ACE8TC_13045 [XHE42866.1]
  ACE8TC_02090 [XHE43751.1]
  ACE8TC_13025 [XHE42862.1]
GH43+CBM91
  ACE8TC_13205 [XHE42896.1]
GH51
  ACE8TC_13035 [XHE42864.1]
GH65
  ACE8TC_00220 [XHE43427.1]
  ACE8TC_01325 [XHE43610.1]
GH73
  ACE8TC_07225 [XHE44703.1]
  ACE8TC_06755 [XHE44613.1]
GH73+CBM50
  ACE8TC_00305 [XHE43444.1]
  ACE8TC_10170 [XHE42335.1]
  ACE8TC_07670 [XHE44789.1]
GH73+CBM50+CBM50+CBM50+CBM50+CBM50
  ACE8TC_00940 [XHE43538.1]
GH76
  ACE8TC_11720 [XHE42621.1]
GH78
  ACE8TC_02020 [XHE44875.1]
GH92
  ACE8TC_10505 [XHE42398.1]
GH94
  ACE8TC_13535 [XHE42959.1]
GH105
  ACE8TC_00335 [XHE43450.1]
GH113
  ACE8TC_15375 [XHE43288.1]
GH125
  ACE8TC_10495 [XHE42396.1]
  ACE8TC_11715 [XHE42620.1]
GH130
  ACE8TC_12230 [XHE42717.1]
GH170
  ACE8TC_13405 [XHE42934.1]
  ACE8TC_09800 [XHE42265.1]
  ACE8TC_07595 [XHE44774.1]
GT2
  ACE8TC_05730 [XHE44423.1]
  ACE8TC_12290 [XHE42729.1]
  ACE8TC_05670 [XHE44412.1]
GT4
  ACE8TC_08975 [XHE42110.1]
  ACE8TC_08980 [XHE42111.1]
  ACE8TC_10095 [XHE42321.1]
  ACE8TC_10075 [XHE42317.1]
  ACE8TC_10060 [XHE42314.1]
GT5
  ACE8TC_05995 (GlgA) [XHE44472.1]
GT8
  ACE8TC_00670 [XHE43515.1]
GT26
  ACE8TC_05660 [XHE44410.1]
GT28
  ACE8TC_03730 (MurG) [XHE44055.1]
GT32
  ACE8TC_03185 [XHE43953.1]
GT35
  ACE8TC_06000 [XHE44473.1]
GT51
  ACE8TC_07700 [XHE44795.1]
  ACE8TC_00980 [XHE43546.1]
  ACE8TC_09345 [XHE42179.1]
GT108
  ACE8TC_12235 [XHE42718.1]
GT119
  ACE8TC_01415 [XHE43627.1]
  ACE8TC_08460 [XHE42011.1]
  ACE8TC_07330 [XHE44721.1]
  ACE8TC_07335 [XHE44722.1]
GTnc
  ACE8TC_05665 [XHE44411.1]
CE4
  ACE8TC_15820 [XHE43361.1]
  ACE8TC_12985 (fragment) [XHE42854.1]
CE7
  ACE8TC_15335 [XHE43280.1]
  ACE8TC_13550 [XHE42962.1]
CE9
  ACE8TC_06725 (NagA) [XHE44608.1]
CE12
  ACE8TC_06620 (fragment) [XHE44588.1]
CEnc
  ACE8TC_06940 [XHE44647.1]
CBM34+GH13
  ACE8TC_02155 [XHE43763.1]
CBM48+GH13
  ACE8TC_05980 (GlgB) [XHE44893.1]
  ACE8TC_00260 (PulA) [XHE43435.1]
CBM50
  ACE8TC_05240 [XHE44330.1]
  ACE8TC_11600 [XHE42600.1]
  ACE8TC_02665 [XHE43856.1]
  ACE8TC_07090 [XHE44676.1]